Protein modification > disulfide bond formation
Galdieria sulphuraria, MapMan bin assignment (Mercator4 X4, Ensembl Plants 39)

Identifier: 18.4
Parent bin: Protein modification
Child terms with annotated genes: Protein modification > disulfide bond formation > endoplasmic reticulum (1); Protein modification > disulfide bond formation > chloroplast (2); Protein modification > disulfide bond formation > mitochondrion (3)

Protein modification > disulfide bond formation > endoplasmic reticulum (1):
- Gasu_11830 (ERO1-like protein beta)

Protein modification > disulfide bond formation > chloroplast (2):
Gasu_43060 Gasu_60810

Protein modification > disulfide bond formation > mitochondrion (3):
Gasu_50260, Gasu_33020, Gasu_42010
